Lipoprotein biosynthesis (signal peptide cleavage) in Flagellimonas hymeniacidonis

Class: Protein modification. Proteins placed by automatic annotation (unreviewed entries).

Other members. Genes: lspA (FVB32_06540, A0A5C8V7P1)
